Organism: Petunia axillaris
Source: MapMan bin assignment (PLAZA 5.0)

Genes assigned to this bin (3):
- Peaxi162Scf00118g01926
- Peaxi162Scf00548g00653
- Peaxi162Scf00016g10134

MapMan bin: Cell wall organisation > hemicellulose > arabinogalactan > modification > beta-1,3-galactosidase (GH43)
Identifier: 21.2.5.2.1
Parent bin: Cell wall organisation > hemicellulose > arabinogalactan > modification
